EMBL GEMs Nocardia niwae NBRC 108934 DSM 45340, a genome-scale metabolic model of Nocardia niwae NBRC 108934 DSM 45340: subsystems with one or two reactions
The model file names no subsystems; reactions are grouped by the subsystem or pathway that their identifiers have in BiGG, VMH, KEGG or MetaCyc, so a group may be only a fragment of its pathway.

1. 3-oxoadipyl-CoA thiolase, EC 2.3.1.174
   CoA + 3-Oxoadipyl-CoA → Acetyl-CoA + Succinyl-CoA  (cytosol)
   Genes: WP_063016715.1 or WP_063020043.1 or WP_063022316.1 or WP_063022734.1
Subsystem: Benzoate degradation

1. 4-Aminobutyraldehyde:NAD+ oxidoreductase, EC 1.2.1.3
   4-Aminobutanal + H2O + NADP+ → 4-Aminobutanoate + 2 H+ + NADPH  (cytosol)
   Genes: WP_063020840.1
Subsystem: Urea cycle and metabolism of amino groups

1. Phosphoacetylglucosamine mutase, EC 5.4.2.3
   N-Acetyl-D-glucosamine 6-phosphate ⇌ N-Acetyl-D-glucosamine 1-phosphate  (cytosol)
   Genes: WP_063021351.1
Subsystem: Aminosugars metabolism

1. Acylphosphatase (2), EC 3.6.1.7
   Acetyl phosphate + H2O → Acetate + H+ + Phosphate  (cytosol)
   Genes: WP_063019772.1
Subsystem: Pyruvate Met

1. Deoxycytidine kinase, EC 2.7.1.145, 2.7.1.213, 2.7.1.74
   ATP + Deoxycytidine → ADP + DCMP + H+  (cytosol)
2. Uricase, EC 1.7.3.3
   2 H2O + O2 + Urate → Allantoin + CO2 + Hydrogen peroxide  (cytosol)
Subsystem: Nucleotides and nucleic acids

1. Adenosine kinase
   Adenosine + GTP → AMP + GDP + H+  (cytosol)
   Genes: WP_063020279.1
2. Adenosine kinase
   Adenosine + DGTP → AMP + DGDP + H+  (cytosol)
   Genes: WP_063020279.1
Subsystem: Purine synthesis

1. Acetamide transport, extracellular
   Acetamide [extracellular space] ⇌ Acetamide [cytosol]
Subsystem: Transport of unknown mechanism

1. 4 amino 5 hydroxymethyl 2 methylpyrimidine synthetase
   5-amino-1-(5-phospho-D-ribosyl)imidazole + 2 H+ → 4-Amino-5-hydroxymethyl-2-methylpyrimidine + Glycolaldehyde + Phosphate  (cytosol)
   Genes: WP_063016318.1 or WP_063021836.1
Subsystem: Thiamine metabolism

1. Phosphoribosylaminoimidazole carboxylase, EC 4.1.1.21
   5-amino-1-(5-phospho-D-ribosyl)imidazole + CO2 ⇌ 5-amino-1-(5-phospho-D-ribosyl)imidazole-4-carboxylate + H+  (cytosol)
   Genes: (WP_063022101.1 and WP_063023046.1) or (WP_063023044.1 and WP_063023046.1)
Subsystem: IMP Biosynthesis

1. D-alanine-D-alanine dipeptidase, EC 3.4.13.22
   D-Alanyl-D-alanine + H2O → 2 D-Alanine  (cytosol)
   Genes: WP_063021406.1
Subsystem: Murein Recycling

1. Alcohol dehydrogenase  glycerol  NADP, EC 1.1.1.72
   D-Glyceraldehyde + H+ + NADPH → Glycerol + NADP+  (cytosol)
   Genes: WP_063017247.1 or WP_063023443.1
2. D-Glyceraldehyde dehydrogenase, EC 1.2.1.3
   D-Glyceraldehyde + H2O + NAD+ → (R)-Glycerate + 2 H+ + NADH  (cytosol)
   Genes: WP_063016585.1 or WP_063020840.1
Subsystem: Glycerolipid metabolism

1. S-adenosylmethione:2-demthylmenaquinone methyltransferase (menaquinone 8)
   2-Demethylmenaquinone 8 + S-Adenosyl-L-methionine + H+ → S-Adenosyl-L-homocysteine + Menaquinol 8  (cytosol)
   Genes: WP_063017246.1
Subsystem: Ubiquinone Biosynthesis

1. Betaine-aldehyde dehydrogenase, EC 1.2.1.8
   Betaine aldehyde + H2O + NADP+ → Glycine betaine + 2 H+ + NADPH  (cytosol)
   Genes: WP_063016585.1 or WP_063020083.1 or WP_063024963.1
2. CHOLINE-SULFATASE-RXN, EC 3.1.6.6
   H2O + Choline sulfate → Choline + H+ + Sulfate  (cytosol)
   Genes: WP_063020065.1
Subsystem: Alternate Carbon and Nitrogen source, Amines and Polyamines Metabolism

1. Beta-glucosidase, EC 3.2.1.74
   H2O + Cellobiose → 2 D-Glucose  (cytosol)
   Genes: WP_063021845.1
2. Alpha glucosidase, EC 3.2.1.20
   H2O + Maltose → 2 D-Glucose  (cytosol)
   Genes: WP_063025040.1
Subsystem: Starch and sucrose metabolism

1. Choline sulfate ABC transporter
   ATP [cytosol] + H2O [cytosol] + Choline sulfate [periplasm] → ADP [cytosol] + H+ [cytosol] + Phosphate [cytosol] + Choline sulfate [cytosol]
   Genes: WP_063022703.1 and WP_063023977.1 and WP_063023979.1
2. Urea transport via ABC system (periplasm)
   ATP [cytosol] + H2O [cytosol] + Urea [periplasm] → ADP [cytosol] + H+ [cytosol] + Phosphate [cytosol] + Urea [cytosol]
   Genes: WP_063016146.1 and WP_063016148.1 and WP_063016150.1 and WP_063016152.1 and WP_063016154.1
Subsystem: Transport, ABC system

1. 2-dehydro-3-deoxy-D-gluconate transport via proton symport, reversible
   2-Dehydro-3-deoxy-D-gluconate [extracellular space] + H+ [extracellular space] ⇌ 2-Dehydro-3-deoxy-D-gluconate [cytosol] + H+ [cytosol]
Subsystem: Secondary transporters

1. Deoxyguanosine kinase, EC 2.7.1.113, 2.7.1.145, 2.7.1.74
   ATP + Deoxyguanosine → ADP + DGMP + H+  (cytosol)
2. Nucleoside diphosphate kinase  ATPIDP, EC 2.7.4.6
   ATP + IDP → ADP + ITP  (cytosol)
   Genes: WP_063022622.1
Subsystem: Purine metabolism

1. Dihydroneopterin aldolase
   Dihydroneopterin → Glycolaldehyde + 2 Amino 4 hydroxy 6 hydroxymethyl 7 8 dihydropteridine  (cytosol)
2. PABB, EC 2.6.1.85
   Chorismate + Ammonium → 4-amino-4-deoxychorismate + H2O  (cytosol)
Subsystem: Folate biosynthesis

1. DHORD3, EC 1.3.3.1
   (S)-Dihydroorotate + Menaquinone 6 ⇌ Orotate + Menaquinol 6  (cytosol)
   Genes: WP_063020599.1
Subsystem: UTP/CTP de novo Synthesis

1. GTP cyclohydrolase II
   GTP + 3 H2O → Formate + 2 H+ + Diphosphate + 2 5 Diamino 6 hydroxy 4 5 phosphoribosylamino pyrimidine  (cytosol)
   Genes: WP_063017728.1 or WP_084488792.1
2. Diaminohydroxyphosphoribosylaminopyrimidine deaminase
   H+ + H2O + 2 5 Diamino 6 hydroxy 4 5 phosphoribosylamino pyrimidine → 5-Amino-6-(5'-phosphoribosylamino)uracil + Ammonium  (cytosol)
Subsystem: Riboflavin metabolism

1. Formate dehydrogenase, EC 1.2.1.2
   Formate + NAD+ → CO2 + NADH  (cytosol)
   Genes: WP_063022633.1 and WP_063022634.1
Subsystem: Methane metabolism

1. Formate Dehydrogenase(Ferredoxin dependent)
   CO2 + H+ + Ferredoxin (reduced form 4:2) → Formate + Ferredoxin (oxidized form 4:2)  (cytosol)
   Genes: WP_063019116.1
Subsystem: Wood Ljungadhl Pathway

1. Ferredoxin---NADP+ reductase, EC 1.18.1.2
   H+ + NADP+ + 2 Reduced ferredoxin ⇌ NADPH + 2 Oxidized ferredoxin  (cytosol)
2. Mehler reaction, EC 1.6.3.2
   H+ + NADPH + 0.5 O2 → H2O + NADP+  (cytosol)
   Genes: WP_063018571.1
Subsystem: Photosynthesis

1. FRDO, EC 1.18.1.2
   NADP+ + Reduced ferredoxin ⇌ H+ + NADPH + Oxidized ferredoxin  (cytosol)
   Genes: WP_063017598.1 and WP_063017600.1
Subsystem: Respiratory chain

1. Glycine cleavage complex, EC 2.1.2.10
   5,6,7,8-Tetrahydrofolate + S Aminomethyldihydrolipoylprotein → 5,10-Methylenetetrahydrofolate + Ammonium + Dihydrolipolprotein  (cytosol)
   Genes: WP_063020285.1
Subsystem: One carbon pool by folate

1. Beta-glucuronidase (tryptophanyl)
   H2O + Tryptophanyl-beta-D-glucuronide → D-Glucuronate + H+ + L-Tryptophan  (cytosol)
2. Glucuronosyltransferase (tryptophanyl)
   L-Tryptophan + UDP-D-glucuronate ⇌ UDP + Tryptophanyl-beta-D-glucuronide  (cytosol)
Subsystem: Galactose metabolism

1. Glucan hydrolysis by beta-1,4- and beta-1,3 glucosidase
   3 H2O + Beta-1,3/1,4-glucan (Barley, n=4, Glc beta1->3,4 Glc) → 4 D-Glucose  (cytosol)
   Genes: WP_063021845.1
2. Glucan hydrolysis by beta-1,4- and beta-1,3 glucosidase
   5 H2O + Beta-1,3/1,4-glucan (Barley, n=6, Glc beta1->3,4 Glc) → 6 D-Glucose  (cytosol)
   Genes: WP_063021845.1
Subsystem: Glucan Metabolism

1. Glycolate oxidase, EC 1.1.3.15
   Glycolate + O2 → Glyoxylate + Hydrogen peroxide  (cytosol)
   Genes: WP_063017099.1 or WP_063023019.1
2. Glyoxylate oxidase
   Glyoxylate + H2O + NAD+ → 2 H+ + NADH + Oxalate  (cytosol)
   Genes: WP_063016585.1 or WP_063020840.1
Subsystem: Glyoxylate and dicarboxylate metabolism

1. Glycerate kinase, EC 2.7.1.31
   ATP + (R)-Glycerate → 3-Phospho-D-glycerate + ADP + H+  (cytosol)
   Genes: WP_063016635.1
2. Glycolate dehydrogenase (NAD), EC 1.1.1.79
   Glyoxylate + H+ + NADH → Glycolate + NAD+  (cytosol)
   Genes: WP_063016832.1
Subsystem: Glyoxylate Metabolism

1. Glyoxalase I; Ni-dependent, EC 4.4.1.5
   (R)-S-Lactoylglutathione ⇌ Reduced glutathione + Methylglyoxal  (cytosol)
   Genes: WP_063021120.1
2. Phosphoribulokinase, EC 2.7.1.19
   ATP + D-Ribulose 5-phosphate → ADP + H+ + D-Ribulose 1,5-bisphosphate  (cytosol)
   Genes: WP_063020658.1
Subsystem: Calvin cycle/Pentose phosphate pathway

1. Glutathione peridoxase, EC 1.11.1.9
   2 Reduced glutathione + Hydrogen peroxide → Oxidized glutathione + 2 H2O  (cytosol)
   Genes: WP_063020061.1
Subsystem: Glutathione metabolism

1. Isocitrate dehydrogenase (NAD), EC 1.1.1.41
   Isocitrate + NAD+ ⇌ 2-Oxoglutarate + CO2 + NADH  (cytosol)
   Genes: WP_063022422.1
Subsystem: Citrate cycle (TCA cycle)

1. Potassium transport out via proton antiport
   Potassium [cytosol] + H+ [extracellular space] → H+ [cytosol] + Potassium [extracellular space]
   Genes: WP_063016219.1 or WP_063016223.1 or WP_063016310.1 or WP_084488880.1
2. Nitrite transport, extracellular
   Nitrite [cytosol] → Nitrite [extracellular space]
   Genes: WP_063024269.1 or WP_084489396.1
Subsystem: Channel-type facilitator

1. Laminaribiase
   H2O + Laminaribiose → 2 D-Glucose  (cytosol)
   Genes: WP_063021845.1
Subsystem: Laminarine Metabolism

1. L methionine R oxide reductase  trdrd
   Reduced thioredoxin + L methionine R oxide → H2O + L-Methionine + Oxidized thioredoxin  (cytosol)
   Genes: WP_063018592.1
2. L methionine R oxide  H2O2
   Hydrogen peroxide + L-Methionine → H2O + L methionine R oxide  (cytosol)
   Genes: WP_063018592.1
Subsystem: Amino acids and related molecules

1. Myo Inositol 1 phosphate synthase, EC 5.5.1.4
   D-Glucose 6-phosphate → 1D-myo-Inositol 1-phosphate  (cytosol)
   Genes: WP_063016735.1
Subsystem: Inositol phosphate metabolism

1. Methylmalonate-semialdehyde dehydrogenase (propanol), EC 1.2.1.87
   CoA + NAD+ + Propanal ⇌ H+ + NADH + Propanoyl-CoA  (cytosol)
   Genes: WP_063022970.1
Subsystem: 1 2 Propanediol Catabolism

1. Methylmalonate-semialdehyde dehydrogenase (malonic semialdehyde), EC 1.2.1.27
   CoA + Malonate semialdehyde + NAD+ → Acetyl-CoA + CO2 + NADH  (cytosol)
   Genes: WP_063022970.1 or WP_063024834.1
Subsystem: Inositol Metabolism

1. MOTS
   Maltoheptaose → Maltooligosyltrehalose  (cytosol)
   Genes: WP_084489462.1
2. MOTH
   H2O + Maltooligosyltrehalose → Maltopentaose + Trehalose  (cytosol)
   Genes: WP_084489460.1
Subsystem: Sugar Metabolism

1. Nicotinate-mononucleotide adenylyltransferase, EC 6.3.5.1
   ATP + Deamino-NAD+ + L-Glutamine + H2O → AMP + L-Glutamate + H+ + NAD+ + Diphosphate  (cytosol)
   Genes: WP_084488338.1
2. Nicotinamide ribonucleotide phosphohydrolase, EC 3.1.3.5
   H2O + NMN → Phosphate + N Ribosylnicotinamide C11H15N2O5  (cytosol)
Subsystem: NAD Metabolism

1. NAPRTase, EC 2.4.2.11
   H+ + Nicotinate + 5-Phospho-alpha-D-ribose 1-diphosphate → Nicotinate D-ribonucleotide + Diphosphate  (cytosol)
   Genes: WP_063021798.1
Subsystem: Nicotinate and nicotinamide metabolism

1. Ammomnium proton dissociation
   H+ + Ammonia ⇌ Ammonium  (cytosol)
   Genes: none (spontaneous)
Subsystem: Other

1. Nucleoside-triphosphatase (ATP), EC 3.6.4.9
   ATP + H2O → ADP + H+ + Phosphate  (cytosol)
   Genes: WP_063016308.1 or WP_063016454.1 or WP_063019088.1 or WP_084489202.1
2. ATP maintenance requirement, EC 3.6.1.15, 3.6.1.3, 3.6.1.5
   ATP + H2O → ADP + H+ + Phosphate  (cytosol)
   Genes: none (spontaneous)
Subsystem: Biomass and maintenance functions

1. NTRARz
   Nitrate + Reduced thioredoxin → H2O + Nitrite + Oxidized thioredoxin  (cytosol)
   Genes: WP_063021215.1
Subsystem: Nitrite metabolism

1. Oxalate decarboxylase, EC 4.1.1.2
   H+ + Oxalate → CO2 + Formate  (cytosol)
   Genes: WP_063018458.1
Subsystem: Photorespiration/Glyoxylate Degredation

1. Pyruvate dehydrogenase (lipoamide), EC 1.2.4.1
   H+ + Pyruvate + Lipoamide → CO2 + S-Acetyldihydrolipoamide  (cytosol)
   Genes: WP_063016171.1 or (WP_063022994.1 and WP_063022995.1)
2. Pyruvate dehydrogenase (dihydrolipoamide) reversible, EC 2.3.1.12
   CoA + S-Acetyldihydrolipoamide ⇌ Acetyl-CoA + Dihydrolipoamide  (cytosol)
   Genes: WP_084489331.1
Subsystem: Gluconeogenesis

1. L-Phenylalanine carboxy-lyase, EC 4.1.1.53
   H+ + L-Phenylalanine → CO2 + Phenethylamine  (cytosol)
   Genes: WP_063023465.1
2. Phenethylamine oxidase, EC 1.4.3.6
   H2O + O2 + Phenethylamine → Hydrogen peroxide + Ammonium + Phenylacetaldehyde  (cytosol)
Subsystem: Phenylalanine metabolism

1. Polyphosphate kinase
   ATP + Diphosphate → ADP + Inorganic triphosphate  (cytosol)
   Genes: WP_063017412.1 or WP_063019744.1
2. Polyphosphate kinase
   ATP + Phosphate → ADP + Diphosphate  (cytosol)
   Genes: WP_063017412.1
Subsystem: Respiration

1. 4'-Phosphopantothenate:L-cysteine ligase, EC 6.3.2.5
   D-4'-Phosphopantothenate + ATP + L-Cysteine → N-((R)-4-Phosphopantothenoyl)-L-cysteine + AMP + H+ + Diphosphate  (cytosol)
   Genes: WP_063017666.1
Subsystem: CoA Biosynthesis

1. Pyridoxine oxidase, EC 1.4.3.5
   O2 + Pyridoxine → Hydrogen peroxide + Pyridoxal  (cytosol)
   Genes: WP_063023157.1
Subsystem: Vitamin B6 metabolism

1. Pyridoxal oxidase, EC 1.4.3.5
   2 Hydrogen peroxide + Pyridoxamine → 2 H2O + Ammonium + 0.5 O2 + Pyridoxal  (cytosol)
   Genes: WP_063023157.1
Subsystem: Pyridoxine Metabolism

1. Ribulose-bisphosphate carboxylase, EC 4.1.1.39
   O2 + D-Ribulose 1,5-bisphosphate → 2-Phosphoglycolate + 3-Phospho-D-glycerate + 2 H+  (cytosol)
   Genes: WP_063020661.1 and WP_063020662.1
Subsystem: Carbon fixation

1. Sulfate adenylyltransferase, EC 2.7.7.4
   ATP + H+ + Sulfate → Adenosine 5'-phosphosulfate + Diphosphate  (cytosol)
   Genes: WP_063020907.1 and WP_063020908.1
Subsystem: Nucleotides

1. D-sorbitol transport via PEP:Pyr PTS
   Phosphoenolpyruvate [cytosol] + D-Sorbitol [extracellular space] → Pyruvate [cytosol] + D-Sorbitol 6-phosphate [cytosol]
Subsystem: PEP-dependent transporter

1. SHCHCS
   Isochorismate + Succinic semialdehyde → 2-Succinyl-6-hydroxy-2,4-cyclohexadiene-1-carboxylate + Pyruvate  (cytosol)
   Genes: WP_063017257.1
2. SHCHF2
   Fe2+ + Sirohydrochlorin 2 → 2 H+ + Siroheme  (cytosol)
   Genes: WP_063024840.1
Subsystem: Cofactor Metabolism

1. Succinyl-coA reductase (NADPH), EC 1.2.1.76
   H+ + NADPH + Succinyl-CoA ⇌ CoA + NADP+ + Succinic semialdehyde  (cytosol)
   Genes: WP_063021442.1
Subsystem: Oxidoreduction of electron transfer metabolites

1. Hydrogen peroxide reductase (thioredoxin), EC 1.11.1.16
   Hydrogen peroxide + Reduced thioredoxin → 2 H2O + Oxidized thioredoxin  (cytosol)
   Genes: WP_063020061.1 or (WP_040865424.1 and WP_063016997.1) or (WP_040865424.1 and WP_063025123.1)
Subsystem: Cofactor and Prosthetic Group Metabolism

1. Tryptophan transaminase, EC 2.6.1.27
   2-Oxoglutarate + L-Tryptophan ⇌ L-Glutamate + Indolepyruvate  (cytosol)
   Genes: WP_063018971.1 or WP_063020244.1
Subsystem: Tryptophan metabolism

1. Urease, EC 3.5.1.5
   2 H+ + H2O + Urea → CO2 + 2 Ammonium  (cytosol)
   Genes: WP_063019948.1 and WP_063019949.1 and WP_063020103.1
Subsystem: UREA CYCLE

1. Toluene monooxygenase  pWW0, EC 1.14.13, 1.14.13.
   H+ + NADH + O2 + Toluene → H2O + NAD+ + Benzyl alcohol  (cytosol)
   Genes: WP_063016444.1 and WP_084488806.1
Subsystem: Aromatic Compounds Degradation, Toluene Pathway

1. Exo-xylosidase
   2 H2O + Xylotriose ⇌ 3 D-Xylose  (cytosol)
   Genes: WP_063021845.1
2. Exo-xylosidase
   H2O + Xylobiose ⇌ 2 D-Xylose  (cytosol)
   Genes: WP_063021845.1
Subsystem: Xylan Metabolism